Organism: Setaria viridis
Source: MapMan bin assignment (PLAZA 5.0)

Genes assigned to this bin (2):
- LOC117856658 (amidase 1)
- LOC117856656 (amidase 1)

MapMan bin: Phytohormone action > auxin > biosynthesis > indole-3-acetamide (IAM) pathway > indole-3-acetamide hydrolase
Identifier: 11.2.1.2.1
Parent bin: Phytohormone action > auxin > biosynthesis > indole-3-acetamide (IAM) pathway
